Organism: Streptomyces arboris. Proteins placed by automatic annotation (unreviewed entries).

Other members. Genes: F5983_16415 (A0A5N5ERR6)

Pathway: UDP-alpha-D-xylose biosynthesis (nucleotide-sugar biosynthesis) in Streptomyces arboris.
